A KEGG organism pathway
Organism: Nocardioides panacis (Prokaryotes > Bacteria > Actinomycetota > Nocardioides)
The steps and any description are KEGG's general ones. This genome's genes are matched to them by orthology.

Reactions:
- 5-Carboxy-2-pentenoyl-CoA => (3S)-3-Hydroxyadipyl-CoA. 5-Carboxy-2-pentenoyl-CoA + H2O <=> (3S)-3-Hydroxyadipyl-CoA (R06942, EC 4.2.1.17). Catalysed by enoyl-CoA hydratase: KRR39_01615, KRR39_03830, KRR39_18380; 3-hydroxyacyl-CoA dehydrogenase / enoyl-CoA hydratase / 3-hydroxybutyryl-CoA epimerase: KRR39_20990.
- (3S)-3-Hydroxyadipyl-CoA => 3-Oxoadipyl-CoA. (3S)-3-Hydroxyadipyl-CoA + NAD+ <=> 3-Oxoadipyl-CoA + NADH + H+ (R06941, EC 1.1.1.35). Catalysed by 3-hydroxyacyl-CoA dehydrogenase / enoyl-CoA hydratase / 3-hydroxybutyryl-CoA epimerase: KRR39_20990.
- Cyclohexane => Cyclohexanol. Cyclohexane + Oxygen + NADH + H+ <=> Cyclohexanol + NAD+ + H2O (R06945, EC 1.14.15.3). Catalysed by alkane 1-monooxygenase: KRR39_19790.

This pathway is Caprolactam degradation - Nocardioides panacis.
KEGG pathway nps00930
Class: Metabolism > Xenobiotics biodegradation and metabolism
